# Solute transport > carrier-mediated transport > IT superfamily > DASS family > di-/tricarboxylate transporter (TDT)

Organism: Calamus simplicifolius
Source: MapMan bin assignment (PLAZA 5.0)

Genes assigned to this bin (2):
- CALSI_Maker00027873
- CALSI_Maker00027876

Identifier: 24.2.7.1.1
Parent bin: Solute transport > carrier-mediated transport > IT superfamily > DASS family
